EMBL GEMs Pseudomonas thermotolerans DSM 14292: Transport, Inner Membrane
Organism: Pseudomonas thermotolerans DSM 14292
144 reactions and 108 genes.
The model file names no subsystems; reactions are grouped by the subsystem or pathway that their identifiers have in BiGG, VMH, KEGG or MetaCyc, so a group may be only a fragment of its pathway.

1. 2-Acyl-sn-glycero-3-phosphoethanolamine (n-C14:0) transporter via facilitated diffusion (periplasm) (2AGPE140tipp)
   2-Acyl-sn-glycero-3-phosphoethanolamine (n-C14:0) [periplasm] -> 2-Acyl-sn-glycero-3-phosphoethanolamine (n-C14:0) [cytosol]

2. 2-Acyl-sn-glycero-3-phosphoethanolamine (n-C14:1) transporter via facilitated diffusion (periplasm) (2AGPE141tipp)
   2-Acyl-sn-glycero-3-phosphoethanolamine (n-C14:1) [periplasm] -> 2-Acyl-sn-glycero-3-phosphoethanolamine (n-C14:1) [cytosol]

3. 2-Acyl-sn-glycero-3-phosphoethanolamine (n-C16:0) transporter via facilitated diffusion (periplasm) (2AGPE160tipp)
   2-Acyl-sn-glycero-3-phosphoethanolamine (n-C16:0) [periplasm] -> 2-Acyl-sn-glycero-3-phosphoethanolamine (n-C16:0) [cytosol]

4. 2-Acyl-sn-glycero-3-phosphoglycerol (n-C14:0) transporter via facilitated diffusion (periplasm) (2AGPG140tipp)
   2-Acyl-sn-glycero-3-phosphoglycerol (n-C14:0) [periplasm] -> 2-Acyl-sn-glycero-3-phosphoglycerol (n-C14:0) [cytosol]

5. 2-Acyl-sn-glycero-3-phosphoglycerol (n-C14:1) transporter via facilitated diffusion (periplasm) (2AGPG141tipp)
   2-Acyl-sn-glycero-3-phosphoglycerol (n-C14:1) [periplasm] -> 2-Acyl-sn-glycero-3-phosphoglycerol (n-C14:1) [cytosol]

6. 4 hydroxyphenylacetate transport in via proton symport periplasm (4HOXPACt2pp)
   H+ [periplasm] + 4-Hydroxyphenylacetate [periplasm] -> H+ [cytosol] + 4-Hydroxyphenylacetate [cytosol]
   Genes: WP_017938187.1

7. Cisaconitate transport periplasm (ACONCtupp)
   Cis-Aconitate [periplasm] -> Cis-Aconitate [cytosol]

8. Acetate reversible transport via proton symport (periplasm) (ACt2rpp)
   Acetate [periplasm] + H+ [periplasm] <-> Acetate [cytosol] + H+ [cytosol]
   Genes: WP_017937664.1

9. Na+/Acetate symport (periplasm) (ACt4pp)
   Acetate [periplasm] + Sodium [periplasm] <-> Acetate [cytosol] + Sodium [cytosol]
   Genes: WP_017937762.1

10. Adenine transport via proton symport (reversible) (periplasm) (ADEt2rpp)
   Adenine [periplasm] + H+ [periplasm] <-> Adenine [cytosol] + H+ [cytosol]
   Genes: WP_017937896.1 or WP_017938508.1

11. 2-oxoglutarate reversible transport via symport (periplasm) (AKGt2rpp)
   2-Oxoglutarate [periplasm] + H+ [periplasm] <-> 2-Oxoglutarate [cytosol] + H+ [cytosol]
   Genes: WP_017937047.1 or WP_017939472.1

12. D-alanyl-D-alanine (DalaDala) transport via ABC system (periplasm) (ALAALAabcpp)
   ATP [cytosol] + H2O [cytosol] + D-Alanyl-D-alanine [periplasm] -> ADP [cytosol] + D-Alanyl-D-alanine [cytosol] + H+ [cytosol] + Phosphate [cytosol]
   Genes: (WP_017938418.1 and WP_017938636.1 and WP_017938637.1 and WP_017938638.1 and WP_017938640.1) or (WP_017938636.1 and WP_017938637.1 and WP_017938638.1 and WP_017938639.1 and WP_017938640.1)

13. L-alanine transport in via sodium symport (periplasm) (ALAt4pp)
   L-Alanine [periplasm] + Sodium [periplasm] -> L-Alanine [cytosol] + Sodium [cytosol]
   Genes: WP_017938811.1

14. L-aspartate transport via ABC system (periplasm) (ASPabcpp), EC 3.6.3.21
   ATP [cytosol] + H2O [cytosol] + L-Aspartate [periplasm] -> ADP [cytosol] + L-Aspartate [cytosol] + H+ [cytosol] + Phosphate [cytosol]
   Genes: (WP_017939611.1 and WP_017939612.1 and WP_017939613.1 and WP_017939614.1) or (WP_017940054.1 and WP_017940056.1 and WP_017940057.1 and WP_026146688.1)

15. Aspartate transport via proton symport (2 H) (periplasm) (ASPt2_2pp)
   L-Aspartate [periplasm] + 2 H+ [periplasm] -> L-Aspartate [cytosol] + 2 H+ [cytosol]
   Genes: WP_017937664.1

16. Butanesulfonate transport via ABC system (periplasm) (BUTSO3abcpp)
   ATP [cytosol] + H2O [cytosol] + Butanesulfonate [periplasm] -> ADP [cytosol] + Butanesulfonate [cytosol] + H+ [cytosol] + Phosphate [cytosol]
   Genes: (WP_017938134.1 and WP_017938773.1 and WP_017939884.1) or (WP_017938134.1 and WP_017938773.1 and WP_026146693.1) or (WP_017938773.1 and WP_017939883.1 and WP_017939884.1) or (WP_017938773.1 and WP_017939883.1 and WP_026146693.1) or (WP_017939884.1 and WP_017940259.1 and WP_017940260.1)

17. Butyrate transport via proton symport, reversible (periplasm) (BUTt2rpp)
   Butyrate (n-C4:0) [periplasm] + H+ [periplasm] <-> Butyrate (n-C4:0) [cytosol] + H+ [cytosol]
   Genes: WP_017938179.1

18. Benzoate transport in via proton symport (periplasm) (BZt1pp)
   H+ [periplasm] + Benzoate [periplasm] -> H+ [cytosol] + Benzoate [cytosol]
   Genes: WP_017937664.1 or WP_017939044.1

19. Calcium transport via ABC system (periplasm) (CA2abcpp), EC 3.6.3.8
   ATP [cytosol] + H2O [cytosol] + Calcium [periplasm] -> ADP [cytosol] + Calcium [cytosol] + H+ [cytosol] + Phosphate [cytosol]
   Genes: WP_017938007.1

20. L-Cysteinylglycine (Cys-Gly) transport via ABC system (periplasm) (CGLYabcpp)
   ATP [cytosol] + H2O [cytosol] + Cys-Gly [periplasm] -> ADP [cytosol] + Cys-Gly [cytosol] + H+ [cytosol] + Phosphate [cytosol]
   Genes: (WP_017938418.1 and WP_017938636.1 and WP_017938637.1 and WP_017938638.1 and WP_017938640.1) or (WP_017938636.1 and WP_017938637.1 and WP_017938638.1 and WP_017938639.1 and WP_017938640.1)

21. Choline transport via proton symport (periplasm) (CHLt2pp)
   Choline [periplasm] + H+ [periplasm] -> Choline [cytosol] + H+ [cytosol]
   Genes: WP_017939707.1 or WP_051059515.1

22. CO2 transporter via diffusion (periplasm) (CO2tpp)
   CO2 [periplasm] <-> CO2 [cytosol]
   Genes: none (spontaneous)

23. L-carnitine outward transport (H+ antiport) (CRNt2rpp)
   L-Carnitine [periplasm] + H+ [periplasm] <-> L-Carnitine [cytosol] + H+ [cytosol]
   Genes: WP_017938042.1 or WP_017940159.1

24. Crotonobetaine transport via ABC system (periplasm) (CTBTabcpp)
   ATP [cytosol] + H2O [cytosol] + Crotonobetaine [periplasm] -> ADP [cytosol] + Crotonobetaine [cytosol] + H+ [cytosol] + Phosphate [cytosol]

25. Cronobetaine outward transport (H+ antiport) (CTBTt2rpp)
   Crotonobetaine [periplasm] + H+ [periplasm] <-> Crotonobetaine [cytosol] + H+ [cytosol]
   Genes: WP_017938042.1 or WP_017940159.1

26. D-alanine transport in via proton symport (periplasm) (DALAt2pp)
   D-Alanine [periplasm] + H+ [periplasm] -> D-Alanine [cytosol] + H+ [cytosol]

27. Ethanesulfonate transport via ABC system (periplasm) (ETHSO3abcpp)
   ATP [cytosol] + H2O [cytosol] + Ethanesulfonate [periplasm] -> ADP [cytosol] + Ethanesulfonate [cytosol] + H+ [cytosol] + Phosphate [cytosol]
   Genes: (WP_017938133.1 and WP_017938134.1 and WP_017938136.1) or (WP_017938134.1 and WP_017938773.1 and WP_017939884.1) or (WP_017938134.1 and WP_017938773.1 and WP_026146693.1) or (WP_017938773.1 and WP_017939883.1 and WP_017939884.1) or (WP_017938773.1 and WP_017939883.1 and WP_026146693.1) or (WP_017939884.1 and WP_017940259.1 and WP_017940260.1) or (WP_017940074.1 and WP_017940075.1 and WP_017940076.1)

28. Ethanol reversible transport via diffusion (periplasm) (ETOHtrpp)
   Ethanol [periplasm] <-> Ethanol [cytosol]
   Genes: none (spontaneous)

29. Fatty-acid--CoA ligase (isobutanoate transport via vectoral Co-A coupling) (FACOAL40It2pp)
   ATP [cytosol] + CoA [cytosol] + H+ [periplasm] + Isobutyrate [periplasm] -> AMP [cytosol] + H+ [cytosol] + Diphosphate [cytosol] + Isobutyryl-CoA [cytosol]

30. Iron (II) transport via ABC system (GTP) (periplasm) (FE2Gabcpp)
   GTP [cytosol] + H2O [cytosol] + Fe2+ [periplasm] -> Fe2+ [cytosol] + GDP [cytosol] + H+ [cytosol] + Phosphate [cytosol]
   Genes: WP_017938503.1

31. Iron (III) transport via ABC system (GTP) (periplasm) (FE3Gabcpp)
   GTP [cytosol] + H2O [cytosol] + Fe3+ [periplasm] -> Fe3+ [cytosol] + GDP [cytosol] + H+ [cytosol] + Phosphate [cytosol]
   Genes: WP_017938503.1

32. Enterochelin transport (secretion) (FEENTERtpp)
   Enterochelin [cytosol] + H+ [periplasm] -> H+ [cytosol] + Enterochelin [periplasm]
   Genes: WP_017939769.1

33. Fumarate transport via proton symport (2 H) (periplasm) (FUMt2_2pp)
   Fumarate [periplasm] + 2 H+ [periplasm] -> Fumarate [cytosol] + 2 H+ [cytosol]
   Genes: WP_017937664.1

34. D-galacturonate transport via proton symport, reversible (periplasm) (GALURt2rpp)
   D-Galacturonate [periplasm] + H+ [periplasm] <-> D-Galacturonate [cytosol] + H+ [cytosol]
   Genes: WP_026146675.1

35. D-glucuronate transport via proton symport, reversible (periplasm) (GLCURt2rpp)
   D-Glucuronate [periplasm] + H+ [periplasm] <-> D-Glucuronate [cytosol] + H+ [cytosol]
   Genes: WP_026146675.1

36. L-glutamate transport via ABC system (periplasm) (GLUabcpp), EC 3.6.3.21
   ATP [cytosol] + H2O [cytosol] + L-Glutamate [periplasm] -> ADP [cytosol] + L-Glutamate [cytosol] + H+ [cytosol] + Phosphate [cytosol]
   Genes: (WP_017939611.1 and WP_017939612.1 and WP_017939613.1 and WP_017939614.1) or (WP_017940054.1 and WP_017940056.1 and WP_017940057.1 and WP_026146688.1)

37. Glycine betaine transport via ABC system (periplasm) (GLYBabcpp)
   ATP [cytosol] + H2O [cytosol] + Glycine betaine [periplasm] -> ADP [cytosol] + Glycine betaine [cytosol] + H+ [cytosol] + Phosphate [cytosol]
   Genes: WP_017939387.1 and WP_017939388.1 and WP_026146614.1

38. Glycine betaine transport via proton symport (periplasm) (GLYBt2pp)
   Glycine betaine [periplasm] + H+ [periplasm] -> Glycine betaine [cytosol] + H+ [cytosol]
   Genes: WP_017940159.1

39. Sn-Glycerol 3-phosphate transport via ABC system (periplasm) (GLYC3Pabcpp), EC 3.6.3.20
   ATP [cytosol] + H2O [cytosol] + Glycerol 3-phosphate [periplasm] -> ADP [cytosol] + Glycerol 3-phosphate [cytosol] + H+ [cytosol] + Phosphate [cytosol]

40. Glycolate transport via proton symport, reversible (periplasm) (GLYCLTt2rpp)
   Glycolate [periplasm] + H+ [periplasm] <-> Glycolate [cytosol] + H+ [cytosol]
   Genes: WP_017937661.1

41. Glycolate transport via sodium symport (periplasm) (GLYCLTt4pp)
   Glycolate [periplasm] + Sodium [periplasm] -> Glycolate [cytosol] + Sodium [cytosol]
   Genes: WP_017937762.1

42. Glycerol transport via channel (periplasm) (GLYCtpp)
   Glycerol [cytosol] <-> Glycerol [periplasm]
   Genes: none (spontaneous)

43. Glycine transport in via sodium symport (periplasm) (GLYt4pp)
   Glycine [periplasm] + Sodium [periplasm] -> Glycine [cytosol] + Sodium [cytosol]
   Genes: WP_017938811.1

44. Glutathione export via ABC system (cytoplasm to periplasm) (GTHRDabc2pp)
   ATP [cytosol] + Reduced glutathione [cytosol] + H2O [cytosol] -> ADP [cytosol] + H+ [cytosol] + Phosphate [cytosol] + Reduced glutathione [periplasm]
   Genes: WP_017937852.1

45. Guanine transport in via proton symport (periplasm) (GUAt2pp)
   Guanine [periplasm] + H+ [periplasm] -> Guanine [cytosol] + H+ [cytosol]
   Genes: WP_017938508.1

46. H2O transport via diffusion (periplasm) (H2Otpp)
   H2O [periplasm] <-> H2O [cytosol]
   Genes: none (spontaneous)

47. Hexanoate transport via proton symport, reversible (periplasm) (HEXt2rpp)
   H+ [periplasm] + Hexanoate (n-C6:0) [periplasm] <-> H+ [cytosol] + Hexanoate (n-C6:0) [cytosol]
   Genes: WP_017938179.1

48. L-histidine transport via ABC system (periplasm) (HISabcpp), EC 3.6.3.21
   ATP [cytosol] + H2O [cytosol] + L-Histidine [periplasm] -> ADP [cytosol] + H+ [cytosol] + L-Histidine [cytosol] + Phosphate [cytosol]
   Genes: WP_017940054.1 and WP_017940056.1 and WP_017940057.1 and WP_026146688.1

49. L-histidine reversible transport via proton symport (periplasm) (HISt2rpp)
   H+ [periplasm] + L-Histidine [periplasm] <-> H+ [cytosol] + L-Histidine [cytosol]
   Genes: WP_017937714.1

50. ICITt kt (ICITt_kt)
   H+ [periplasm] + Isocitrate [periplasm] <-> H+ [cytosol] + Isocitrate [cytosol]

51. L-isoleucine transport via ABC system (periplasm) (ILEabcpp)
   ATP [cytosol] + H2O [cytosol] + L-Isoleucine [periplasm] -> ADP [cytosol] + H+ [cytosol] + L-Isoleucine [cytosol] + Phosphate [cytosol]
   Genes: (WP_017940054.1 and WP_017940056.1 and WP_017940057.1 and WP_026146688.1) or (WP_017938707.1 and WP_017938708.1 and WP_017938709.1 and WP_017938710.1 and WP_017938711.1)

52. L-isoleucine reversible transport via proton symport (periplasm) (ILEt2rpp)
   H+ [periplasm] + L-Isoleucine [periplasm] <-> H+ [cytosol] + L-Isoleucine [cytosol]
   Genes: WP_026146604.1

53. Inosine transport in via proton symport (periplasm) (INSt2pp)
   H+ [periplasm] + Inosine [periplasm] <-> H+ [cytosol] + Inosine [cytosol]

54. Isethionate transport via ABC system (periplasm) (ISETACabcpp)
   ATP [cytosol] + H2O [cytosol] + Isethionic acid [periplasm] -> ADP [cytosol] + H+ [cytosol] + Isethionic acid [cytosol] + Phosphate [cytosol]
   Genes: (WP_017938133.1 and WP_017938134.1 and WP_017938136.1) or (WP_017938134.1 and WP_017938773.1 and WP_017939884.1) or (WP_017938134.1 and WP_017938773.1 and WP_026146693.1) or (WP_017938773.1 and WP_017939883.1 and WP_017939884.1) or (WP_017938773.1 and WP_017939883.1 and WP_026146693.1) or (WP_017939884.1 and WP_017940259.1 and WP_017940260.1) or (WP_017940074.1 and WP_017940075.1 and WP_017940076.1)

55. KDO(2)-lipid IV A transport via ABC system (periplasm) (K2L4Aabcpp)
   ATP [cytosol] + H2O [cytosol] + KDO(2)-lipid IV(A) [cytosol] -> ADP [cytosol] + H+ [cytosol] + Phosphate [cytosol] + KDO(2)-lipid IV(A) [periplasm]
   Genes: WP_017938225.1 or WP_017939300.1

56. L-cysteate transport via ABC system (periplasm) (LCYSTabcpp)
   ATP [cytosol] + H2O [cytosol] + L-Cysteate [periplasm] -> ADP [cytosol] + H+ [cytosol] + Phosphate [cytosol] + L-Cysteate [cytosol]
   Genes: WP_017939884.1 and WP_017940259.1 and WP_017940260.1

57. L-leucine transport via ABC system (periplasm) (LEUabcpp)
   ATP [cytosol] + H2O [cytosol] + L-Leucine [periplasm] -> ADP [cytosol] + H+ [cytosol] + L-Leucine [cytosol] + Phosphate [cytosol]
   Genes: (WP_017940054.1 and WP_017940056.1 and WP_017940057.1 and WP_026146688.1) or (WP_017938707.1 and WP_017938708.1 and WP_017938709.1 and WP_017938710.1 and WP_017938711.1)

58. L-leucine reversible transport via proton symport (periplasm) (LEUt2rpp)
   H+ [periplasm] + L-Leucine [periplasm] <-> H+ [cytosol] + L-Leucine [cytosol]
   Genes: WP_026146604.1

59. L-lactate reversible transport via proton symport (periplasm) (L_LACt2rpp)
   H+ [periplasm] + L-Lactate [periplasm] <-> H+ [cytosol] + L-Lactate [cytosol]
   Genes: WP_017937661.1

60. Malate transport via proton symport (2 H) (periplasm) (MALt2_2pp)
   2 H+ [periplasm] + L-Malate [periplasm] -> 2 H+ [cytosol] + L-Malate [cytosol]
   Genes: WP_017937664.1

61. Methanol reversible transport via diffusion (periplasm) (MEOHtrpp)
   Methanol [periplasm] <-> Methanol [cytosol]
   Genes: none (spontaneous)

62. L-methionine transport via ABC system (periplasm) (METabcpp)
   ATP [cytosol] + H2O [cytosol] + L-Methionine [periplasm] -> ADP [cytosol] + H+ [cytosol] + L-Methionine [cytosol] + Phosphate [cytosol]
   Genes: (WP_017938931.1 and WP_017938932.1) or (WP_017938931.1 and WP_017938932.1 and WP_017938933.1) or (WP_017940054.1 and WP_017940056.1 and WP_017940057.1 and WP_026146688.1)

63. Methanesulfonate transport via ABC system (periplasm) (MSO3abcpp)
   ATP [cytosol] + H2O [cytosol] + Methanesulfonate [periplasm] -> ADP [cytosol] + H+ [cytosol] + Methanesulfonate [cytosol] + Phosphate [cytosol]
   Genes: (WP_017938133.1 and WP_017938134.1 and WP_017938136.1) or (WP_017938134.1 and WP_017938773.1 and WP_017939884.1) or (WP_017938134.1 and WP_017938773.1 and WP_026146693.1) or (WP_017938773.1 and WP_017939883.1 and WP_017939884.1) or (WP_017938773.1 and WP_017939883.1 and WP_026146693.1) or (WP_017939884.1 and WP_017940259.1 and WP_017940260.1) or (WP_017940074.1 and WP_017940075.1 and WP_017940076.1)

64. Nitrate transport via ABC system (periplasm) (NO3abcpp), EC 3.6.3.26
   ATP [cytosol] + H2O [cytosol] + Nitrate [periplasm] -> ADP [cytosol] + H+ [cytosol] + Nitrate [cytosol] + Phosphate [cytosol]
   Genes: WP_017939204.1 and WP_017940258.1

65. Oxaloacetate transport via proton symport 2 H  periplasm (OAAt2_2pp)
   2 H+ [periplasm] + Oxaloacetate [periplasm] -> 2 H+ [cytosol] + Oxaloacetate [cytosol]
   Genes: WP_017937664.1 or WP_017939301.1

66. Orotate transport via proton symport (2 H) (periplasm) (OROTt2_2pp)
   2 H+ [periplasm] + Orotate [periplasm] -> 2 H+ [cytosol] + Orotate [cytosol]
   Genes: WP_017937664.1

67. Phosphatidate transport via ABC system (n-C12:0, periplasm) (PA120abcpp)
   ATP [cytosol] + H2O [cytosol] + 1,2-didodecanoyl-sn-glycerol 3-phosphate [cytosol] -> ADP [cytosol] + H+ [cytosol] + Phosphate [cytosol] + 1,2-didodecanoyl-sn-glycerol 3-phosphate [periplasm]
   Genes: WP_017938225.1 or WP_017938839.1 or WP_017939300.1

68. Phosphatidate transport via ABC system (n-C14:0, periplasm) (PA140abcpp)
   ATP [cytosol] + H2O [cytosol] + 1,2-ditetradecanoyl-sn-glycerol 3-phosphate [cytosol] -> ADP [cytosol] + H+ [cytosol] + Phosphate [cytosol] + 1,2-ditetradecanoyl-sn-glycerol 3-phosphate [periplasm]
   Genes: WP_017938225.1 or WP_017938839.1 or WP_017939300.1

69. Phosphatidate transport via ABC system (n-C14:1, periplasm) (PA141abcpp)
   ATP [cytosol] + H2O [cytosol] + 1,2-ditetradec-7-enoyl-sn-glycerol 3-phosphate [cytosol] -> ADP [cytosol] + H+ [cytosol] + Phosphate [cytosol] + 1,2-ditetradec-7-enoyl-sn-glycerol 3-phosphate [periplasm]
   Genes: WP_017938225.1 or WP_017938839.1 or WP_017939300.1

70. Phosphatidate transport via ABC system (n-C16:0, periplasm) (PA160abcpp)
   ATP [cytosol] + H2O [cytosol] + 1,2-dihexadecanoyl-sn-glycerol 3-phosphate [cytosol] -> ADP [cytosol] + H+ [cytosol] + Phosphate [cytosol] + 1,2-dihexadecanoyl-sn-glycerol 3-phosphate [periplasm]
   Genes: WP_017938225.1 or WP_017938839.1 or WP_017939300.1

71. Phosphatidate transport via ABC system (n-C16:1, periplasm) (PA161abcpp)
   ATP [cytosol] + H2O [cytosol] + 1,2-dihexadec-9-enoyl-sn-glycerol 3-phosphate [cytosol] -> ADP [cytosol] + H+ [cytosol] + Phosphate [cytosol] + 1,2-dihexadec-9-enoyl-sn-glycerol 3-phosphate [periplasm]
   Genes: WP_017938225.1 or WP_017938839.1 or WP_017939300.1

72. Phosphatidate transport via ABC system (n-C18:0, periplasm) (PA180abcpp)
   ATP [cytosol] + H2O [cytosol] + 1,2-dioctadecanoyl-sn-glycerol 3-phosphate [cytosol] -> ADP [cytosol] + H+ [cytosol] + Phosphate [cytosol] + 1,2-dioctadecanoyl-sn-glycerol 3-phosphate [periplasm]
   Genes: WP_017938225.1 or WP_017938839.1 or WP_017939300.1

73. Phosphatidate transport via ABC system (n-C18:1, periplasm) (PA181abcpp)
   ATP [cytosol] + H2O [cytosol] + 1,2-dioctadec-11-enoyl-sn-glycerol 3-phosphate [cytosol] -> ADP [cytosol] + H+ [cytosol] + Phosphate [cytosol] + 1,2-dioctadec-11-enoyl-sn-glycerol 3-phosphate [periplasm]
   Genes: WP_017938225.1 or WP_017938839.1 or WP_017939300.1

74. Phenylacetic acid transport via sodium symport MSF (PACt3)
   Sodium [periplasm] + Phenylacetic acid [periplasm] <-> Sodium [cytosol] + Phenylacetic acid [cytosol]

75. Phosphatidylethanolamine transport via ABC system (n-C12:0, periplasm) (PE120abcpp)
   ATP [cytosol] + H2O [cytosol] + Phosphatidylethanolamine (didodecanoyl, n-C12:0) [cytosol] -> ADP [cytosol] + H+ [cytosol] + Phosphate [cytosol] + Phosphatidylethanolamine (didodecanoyl, n-C12:0) [periplasm]
   Genes: WP_017938225.1 or WP_017938839.1 or WP_017939300.1 or WP_017939380.1

76. Phosphatidylethanolamine transport via ABC system (n-C14:0, periplasm) (PE140abcpp)
   ATP [cytosol] + H2O [cytosol] + Phosphatidylethanolamine (ditetradecanoyl, n-C14:0) [cytosol] -> ADP [cytosol] + H+ [cytosol] + Phosphate [cytosol] + Phosphatidylethanolamine (ditetradecanoyl, n-C14:0) [periplasm]
   Genes: WP_017938225.1 or WP_017938839.1 or WP_017939300.1

77. Phosphatidylethanolamine transport via ABC system (n-C14:1, periplasm) (PE141abcpp)
   ATP [cytosol] + H2O [cytosol] + Phosphatidylethanolamine (ditetradec-7-enoyl, n-C14:1) [cytosol] -> ADP [cytosol] + H+ [cytosol] + Phosphate [cytosol] + Phosphatidylethanolamine (ditetradec-7-enoyl, n-C14:1) [periplasm]
   Genes: WP_017938225.1 or WP_017938839.1 or WP_017939300.1

78. Phosphatidylethanolamine transport via ABC system (n-C16:0, periplasm) (PE160abcpp)
   ATP [cytosol] + H2O [cytosol] + Phosphatidylethanolamine (dihexadecanoyl, n-C16:0) [cytosol] -> ADP [cytosol] + H+ [cytosol] + Phosphate [cytosol] + Phosphatidylethanolamine (dihexadecanoyl, n-C16:0) [periplasm]
   Genes: WP_017938225.1 or WP_017938839.1 or WP_017939300.1 or WP_017939380.1

79. Phosphatidylethanolamine transport via ABC system (n-C16:1, periplasm) (PE161abcpp)
   ATP [cytosol] + H2O [cytosol] + Phosphatidylethanolamine (dihexadec-9enoyl, n-C16:1) [cytosol] -> ADP [cytosol] + H+ [cytosol] + Phosphate [cytosol] + Phosphatidylethanolamine (dihexadec-9enoyl, n-C16:1) [periplasm]
   Genes: WP_017938225.1 or WP_017938839.1 or WP_017939300.1 or WP_017939380.1

80. Phosphatidylethanolamine transport via ABC system (n-C18:0, periplasm) (PE180abcpp)
   ATP [cytosol] + H2O [cytosol] + Phosphatidylethanolamine (dioctadecanoyl, n-C18:0) [cytosol] -> ADP [cytosol] + H+ [cytosol] + Phosphate [cytosol] + Phosphatidylethanolamine (dioctadecanoyl, n-C18:0) [periplasm]
   Genes: WP_017938225.1 or WP_017938839.1 or WP_017939300.1 or WP_017939380.1

81. Phosphatidylethanolamine transport via ABC system (n-C18:1, periplasm) (PE181abcpp)
   ATP [cytosol] + H2O [cytosol] + Phosphatidylethanolamine (dioctadec-11-enoyl, n-C18:1) [cytosol] -> ADP [cytosol] + H+ [cytosol] + Phosphate [cytosol] + Phosphatidylethanolamine (dioctadec-11-enoyl, n-C18:1) [periplasm]
   Genes: WP_017938225.1 or WP_017938839.1 or WP_017939300.1 or WP_017939380.1

82. Phosphatidylglycerol transport via ABC system (n-C12:0, periplasm) (PG120abcpp)
   ATP [cytosol] + H2O [cytosol] + Phosphatidylglycerol (didodecanoyl, n-C12:0) [cytosol] -> ADP [cytosol] + H+ [cytosol] + Phosphate [cytosol] + Phosphatidylglycerol (didodecanoyl, n-C12:0) [periplasm]
   Genes: WP_017938225.1 or WP_017938839.1 or WP_017939300.1

83. Phosphatidylglycerol transport via ABC system (n-C14:0, periplasm) (PG140abcpp)
   ATP [cytosol] + H2O [cytosol] + Phosphatidylglycerol (ditetradecanoyl, n-C14:0) [cytosol] -> ADP [cytosol] + H+ [cytosol] + Phosphate [cytosol] + Phosphatidylglycerol (ditetradecanoyl, n-C14:0) [periplasm]
   Genes: WP_017938225.1 or WP_017938839.1 or WP_017939300.1

84. Phosphatidylglycerol transport via ABC system (n-C14:1, periplasm) (PG141abcpp)
   ATP [cytosol] + H2O [cytosol] + Phosphatidylglycerol (ditetradec-7-enoyl, n-C14:1) [cytosol] -> ADP [cytosol] + H+ [cytosol] + Phosphate [cytosol] + Phosphatidylglycerol (ditetradec-7-enoyl, n-C14:1) [periplasm]
   Genes: WP_017938225.1 or WP_017938839.1 or WP_017939300.1

85. Phosphatidylglycerol transport via ABC system (n-C16:0, periplasm) (PG160abcpp)
   ATP [cytosol] + H2O [cytosol] + Phosphatidylglycerol (dihexadecanoyl, n-C16:0) [cytosol] -> ADP [cytosol] + H+ [cytosol] + Phosphate [cytosol] + Phosphatidylglycerol (dihexadecanoyl, n-C16:0) [periplasm]
   Genes: WP_017938225.1 or WP_017938839.1 or WP_017939300.1

86. Phosphatidylglycerol transport via ABC system (n-C16:1, periplasm) (PG161abcpp)
   ATP [cytosol] + H2O [cytosol] + Phosphatidylglycerol (dihexadec-9-enoyl, n-C16:1) [cytosol] -> ADP [cytosol] + H+ [cytosol] + Phosphate [cytosol] + Phosphatidylglycerol (dihexadec-9-enoyl, n-C16:1) [periplasm]
   Genes: WP_017938225.1 or WP_017938839.1 or WP_017939300.1

87. Phosphatidylglycerol transport via ABC system (n-C18:0, periplasm) (PG180abcpp)
   ATP [cytosol] + H2O [cytosol] + Phosphatidylglycerol (dioctadecanoyl, n-C18:0) [cytosol] -> ADP [cytosol] + H+ [cytosol] + Phosphate [cytosol] + Phosphatidylglycerol (dioctadecanoyl, n-C18:0) [periplasm]
   Genes: WP_017938225.1 or WP_017938839.1 or WP_017939300.1

88. Phosphatidylglycerol transport via ABC system (n-C18:1, periplasm) (PG181abcpp)
   ATP [cytosol] + H2O [cytosol] + Phosphatidylglycerol (dioctadec-11-enoyl, n-C18:1) [cytosol] -> ADP [cytosol] + H+ [cytosol] + Phosphate [cytosol] + Phosphatidylglycerol (dioctadec-11-enoyl, n-C18:1) [periplasm]
   Genes: WP_017938225.1 or WP_017938839.1 or WP_017939300.1

89. Phosphatidylglycerophosphate transport via ABC system (n-C12:0, periplasm) (PGP120abcpp)
   ATP [cytosol] + H2O [cytosol] + Phosphatidylglycerophosphate (didodecanoyl, n-C12:0) [cytosol] -> ADP [cytosol] + H+ [cytosol] + Phosphate [cytosol] + Phosphatidylglycerophosphate (didodecanoyl, n-C12:0) [periplasm]
   Genes: WP_017938225.1 or WP_017938839.1 or WP_017939300.1 or WP_017939380.1

90. Phosphatidylglycerophosphate transport via ABC system (n-C16:0, periplasm) (PGP160abcpp)
   ATP [cytosol] + H2O [cytosol] + Phosphatidylglycerophosphate (dihexadecanoyl, n-C16:0) [cytosol] -> ADP [cytosol] + H+ [cytosol] + Phosphate [cytosol] + Phosphatidylglycerophosphate (dihexadecanoyl, n-C16:0) [periplasm]
   Genes: WP_017938225.1 or WP_017938839.1 or WP_017939300.1 or WP_017939380.1

91. Phosphatidylglycerophosphate transport via ABC system (n-C16:1, periplasm) (PGP161abcpp)
   ATP [cytosol] + H2O [cytosol] + Phosphatidylglycerophosphate (dihexadec-9-enoyl, n-C16:1) [cytosol] -> ADP [cytosol] + H+ [cytosol] + Phosphate [cytosol] + Phosphatidylglycerophosphate (dihexadec-9-enoyl, n-C16:1) [periplasm]
   Genes: WP_017938225.1 or WP_017938839.1 or WP_017939300.1 or WP_017939380.1

92. Phosphatidylglycerophosphate transport via ABC system (n-C18:0, periplasm) (PGP180abcpp)
   ATP [cytosol] + H2O [cytosol] + Phosphatidylglycerophosphate (dioctadecanoyl, n-C18:0) [cytosol] -> ADP [cytosol] + H+ [cytosol] + Phosphate [cytosol] + Phosphatidylglycerophosphate (dioctadecanoyl, n-C18:0) [periplasm]
   Genes: WP_017938225.1 or WP_017938839.1 or WP_017939300.1 or WP_017939380.1

93. Phosphatidylglycerophosphate transport via ABC system (n-C18:1, periplasm) (PGP181abcpp)
   ATP [cytosol] + H2O [cytosol] + Phosphatidylglycerophosphate (dioctadec-11-enoyl, n-C18:1) [cytosol] -> ADP [cytosol] + H+ [cytosol] + Phosphate [cytosol] + Phosphatidylglycerophosphate (dioctadec-11-enoyl, n-C18:1) [periplasm]
   Genes: WP_017938225.1 or WP_017938839.1 or WP_017939300.1 or WP_017939380.1

94. L-phenylalanine reversible transport via proton symport (periplasm) (PHEt2rpp)
   H+ [periplasm] + L-Phenylalanine [periplasm] <-> H+ [cytosol] + L-Phenylalanine [cytosol]
   Genes: WP_017937714.1 or WP_017938234.1 or WP_017940192.1

95. Phosphate transport in via three Na+ symporter (periplasm) (PIt7ipp)
   3 Sodium [periplasm] + Phosphate [periplasm] -> 3 Sodium [cytosol] + Phosphate [cytosol]
   Genes: WP_017938519.1

96. Na+/Propionate symporter (periplasm) (PPAt4pp)
   Sodium [periplasm] + Propionate (n-C3:0) [periplasm] -> Sodium [cytosol] + Propionate (n-C3:0) [cytosol]
   Genes: WP_026146353.1

97. Propanol transport in via proton symport (periplasm) (PPOHt2pp)
   H+ [periplasm] + 1-Propanol [periplasm] -> H+ [cytosol] + 1-Propanol [cytosol]

98. 3-phenylpropionate transport via proton symport, reversible (periplasm) (PPPNt2rpp)
   H+ [periplasm] + Phenylpropanoate [periplasm] <-> H+ [cytosol] + Phenylpropanoate [cytosol]
   Genes: WP_040640642.1

99. L-proline transport via ABC system (periplasm) (PROabcpp)
   ATP [cytosol] + H2O [cytosol] + L-Proline [periplasm] -> ADP [cytosol] + H+ [cytosol] + Phosphate [cytosol] + L-Proline [cytosol]
   Genes: (WP_017939387.1 and WP_017939388.1 and WP_026146614.1) or (WP_017940054.1 and WP_017940056.1 and WP_017940057.1 and WP_026146688.1)

100. L-proline reversible transport via proton symport (periplasm) (PROt2rpp)
   H+ [periplasm] + L-Proline [periplasm] <-> H+ [cytosol] + L-Proline [cytosol]
   Genes: WP_017938042.1 or WP_017940159.1

101. L-Prolinylglycine (Pro-Gly) transport via ABC system (periplasm) (PROGLYabcpp)
   ATP [cytosol] + H2O [cytosol] + L-Prolinylglycine [periplasm] -> ADP [cytosol] + H+ [cytosol] + Phosphate [cytosol] + L-Prolinylglycine [cytosol]
   Genes: (WP_017938418.1 and WP_017938636.1 and WP_017938637.1 and WP_017938638.1 and WP_017938640.1) or (WP_017938636.1 and WP_017938637.1 and WP_017938638.1 and WP_017938639.1 and WP_017938640.1)

102. Na+/Proline-L symporter (periplasm) (PROt4pp)
   Sodium [periplasm] + L-Proline [periplasm] -> Sodium [cytosol] + L-Proline [cytosol]
   Genes: WP_026146353.1

103. Putrescine transport via ABC system (periplasm) (PTRCabcpp), EC 3.6.3.31
   ATP [cytosol] + H2O [cytosol] + Putrescine [periplasm] -> ADP [cytosol] + H+ [cytosol] + Phosphate [cytosol] + Putrescine [cytosol]
   Genes: WP_017938513.1 or (WP_017938116.1 and WP_017938117.1 and WP_017938118.1 and WP_017938119.1) or (WP_017938116.1 and WP_017938117.1 and WP_017938118.1 and WP_017938121.1) or (WP_017939826.1 and WP_017939827.1 and WP_017939828.1 and WP_017939829.1)

104. Salmochelin S4 transport via ABC system periplasm (SALCHS4abcpp)
   ATP [cytosol] + H2O [cytosol] + Salmochelin-S4 [cytosol] -> ADP [cytosol] + H+ [cytosol] + Phosphate [cytosol] + Salmochelin-S4 [periplasm]

105. L-serine via sodium symport (periplasm) (SERt4pp)
   Sodium [periplasm] + L-Serine [periplasm] -> Sodium [cytosol] + L-Serine [cytosol]
   Genes: WP_017938000.1

106. Sulfoacetate transport via ABC system (periplasm) (SULFACabcpp)
   ATP [cytosol] + H2O [cytosol] + Sulfoacetate [periplasm] -> ADP [cytosol] + H+ [cytosol] + Phosphate [cytosol] + Sulfoacetate [cytosol]
   Genes: (WP_017938134.1 and WP_017938773.1 and WP_017939884.1) or (WP_017938134.1 and WP_017938773.1 and WP_026146693.1) or (WP_017938773.1 and WP_017939883.1 and WP_017939884.1) or (WP_017938773.1 and WP_017939883.1 and WP_026146693.1) or (WP_017939884.1 and WP_017940259.1 and WP_017940260.1)

107. D Tartrate facilitated transport periplasm (TARTRDtpp)
   D-tartrate [periplasm] <-> D-tartrate [cytosol]

108. Taurine transport via ABC system (periplasm) (TAURabcpp), EC 3.6.3.36
   ATP [cytosol] + H2O [cytosol] + Taurine [periplasm] -> ADP [cytosol] + H+ [cytosol] + Phosphate [cytosol] + Taurine [cytosol]
   Genes: (WP_017938133.1 and WP_017938134.1 and WP_017938136.1) or (WP_017939884.1 and WP_017940259.1 and WP_017940260.1) or (WP_017940074.1 and WP_017940075.1 and WP_017940076.1)

109. L-tryptophan reversible transport via proton symport (periplasm) (TRPt2rpp)
   H+ [periplasm] + L-Tryptophan [periplasm] <-> H+ [cytosol] + L-Tryptophan [cytosol]
   Genes: WP_017937714.1 or WP_017940192.1

110. L-tyrosine reversible transport via proton symport (periplasm) (TYRt2rpp)
   H+ [periplasm] + L-Tyrosine [periplasm] <-> H+ [cytosol] + L-Tyrosine [cytosol]
   Genes: WP_017937714.1 or WP_017938234.1 or WP_017940192.1

111. Uridine transport in via proton symport (periplasm) (URIt2pp)
   H+ [periplasm] + Uridine [periplasm] <-> H+ [cytosol] + Uridine [cytosol]

112. L-valine transport via ABC system (periplasm) (VALabcpp)
   ATP [cytosol] + H2O [cytosol] + L-Valine [periplasm] -> ADP [cytosol] + H+ [cytosol] + Phosphate [cytosol] + L-Valine [cytosol]
   Genes: (WP_017940054.1 and WP_017940056.1 and WP_017940057.1 and WP_026146688.1) or (WP_017938707.1 and WP_017938708.1 and WP_017938709.1 and WP_017938710.1 and WP_017938711.1)

113. L-valine reversible transport via proton symport (periplasm) (VALt2rpp)
   H+ [periplasm] + L-Valine [periplasm] <-> H+ [cytosol] + L-Valine [cytosol]
   Genes: WP_026146604.1

114. Xanthine transport in via proton symport (periplasm) (XANt2pp)
   H+ [periplasm] + Xanthine [periplasm] -> H+ [cytosol] + Xanthine [cytosol]
   Genes: WP_017938508.1

115. L-arabinose transport via proton symport (periplasm) (ARBt2rpp)
   L-Arabinose [periplasm] + H+ [periplasm] <-> L-Arabinose [cytosol] + H+ [cytosol]

116. L-arabinose transport via proton antiport (periplasm) (ARBt3ipp)
   L-Arabinose [cytosol] + H+ [periplasm] -> H+ [cytosol] + L-Arabinose [periplasm]
   Genes: WP_017938145.1

117. L-arginine transport via ABC system (periplasm) (ARGabcpp), EC 3.6.3.21
   ATP [cytosol] + H2O [cytosol] + L-Arginine [periplasm] -> ADP [cytosol] + L-Arginine [cytosol] + H+ [cytosol] + Phosphate [cytosol]
   Genes: (WP_017938016.1 and WP_017938017.1 and WP_017938018.1 and WP_017938019.1) or (WP_017940054.1 and WP_017940056.1 and WP_017940057.1 and WP_026146688.1)

118. Arginine/agmatine antiport (periplasm) (ARGAGMt7pp)
   Agmatine [cytosol] + L-Arginine [periplasm] <-> L-Arginine [cytosol] + Agmatine [periplasm]
   Genes: WP_017937291.1

119. Arginine/ornithine antiporter (periplasm) (ARGORNt7pp)
   Ornithine [cytosol] + L-Arginine [periplasm] <-> L-Arginine [cytosol] + Ornithine [periplasm]
   Genes: WP_017937602.1

120. L-arginine transport out via proton antiport (cytoplasm to periplasm) (ARGt3pp)
   L-Arginine [cytosol] + H+ [periplasm] -> H+ [cytosol] + L-Arginine [periplasm]
   Genes: WP_017936875.1

121. Ornithine transport via ABC system (periplasm) (ORNabcpp), EC 3.6.3.21
   ATP [cytosol] + H2O [cytosol] + Ornithine [periplasm] -> ADP [cytosol] + H+ [cytosol] + Ornithine [cytosol] + Phosphate [cytosol]
   Genes: WP_017938016.1 and WP_017938017.1 and WP_017938018.1 and WP_017938019.1

122. Lysine/Cadaverine antiporter (periplasm) (CADVtpp)
   1,5-Diaminopentane [cytosol] + H+ [periplasm] + L-Lysine [periplasm] -> H+ [cytosol] + L-Lysine [cytosol] + 1,5-Diaminopentane [periplasm]
   Genes: WP_017937291.1

123. L-lysine transport out via proton antiport (cytoplasm to periplasm) (LYSt3pp)
   L-Lysine [cytosol] + H+ [periplasm] -> H+ [cytosol] + L-Lysine [periplasm]
   Genes: WP_017936875.1 or WP_017937428.1

124. L-lysine transport via ABC system (periplasm) (LYSabcpp), EC 3.6.3.21
   ATP [cytosol] + H2O [cytosol] + L-Lysine [periplasm] -> ADP [cytosol] + H+ [cytosol] + L-Lysine [cytosol] + Phosphate [cytosol]
   Genes: (WP_017937593.1 and WP_017937594.1 and WP_017937595.1 and WP_017937596.1) or (WP_017938016.1 and WP_017938017.1 and WP_017938018.1 and WP_017938019.1)

125. Citrate transport out via proton antiport (periplasm) (CITt3pp)
   Citrate [cytosol] + H+ [periplasm] -> H+ [cytosol] + Citrate [periplasm]

126. Citrate transport via succinate antiport (periplasm) (CITt7pp)
   Succinate [cytosol] + Citrate [periplasm] -> Citrate [cytosol] + Succinate [periplasm]

127. Succinate transport via proton symport (2 H) (periplasm) (SUCCt2_2pp)
   2 H+ [periplasm] + Succinate [periplasm] -> 2 H+ [cytosol] + Succinate [cytosol]
   Genes: WP_017937664.1

128. D-carnitine outward transport (H+ antiport) (CRNDt2rpp)
   D-Carnitine [periplasm] + H+ [periplasm] <-> D-Carnitine [cytosol] + H+ [cytosol]
   Genes: WP_017938042.1 or WP_017940159.1

129. L-carnitine/D-carnitine antiporter (periplasm) (CRNt8pp)
   D-Carnitine [cytosol] + L-Carnitine [periplasm] -> L-Carnitine [cytosol] + D-Carnitine [periplasm]

130. L-cysteine uptake via ABC system (periplasm) (CYSabcpp), EC 3.6.3.21
   ATP [cytosol] + H2O [cytosol] + L-Cysteine [periplasm] -> ADP [cytosol] + L-Cysteine [cytosol] + H+ [cytosol] + Phosphate [cytosol]
   Genes: WP_017938142.1 and WP_017938143.1 and WP_017938144.1

131. L-cysteine export via facilitated transport (CYStpp)
   L-Cysteine [cytosol] -> L-Cysteine [periplasm]
   Genes: WP_017937389.1 or WP_017938355.1

132. D-arabinose transport via proton symport (periplasm) (DARBt2rpp)
   H+ [periplasm] + D Arabinose [periplasm] -> H+ [cytosol] + D Arabinose [cytosol]
   Genes: WP_017937307.1

133. D-arabinose transport via proton antiport (periplasm) (DARBt3ipp)
   H+ [periplasm] + D Arabinose [cytosol] -> H+ [cytosol] + D Arabinose [periplasm]
   Genes: WP_017938145.1

134. Indole transport via proton symport, irreversible (periplasm) (INDOLEt2pp)
   H+ [cytosol] + Indole [cytosol] -> H+ [periplasm] + Indole [periplasm]
   Genes: WP_017939664.1 or (WP_017939663.1 and WP_017939664.1) or (WP_017938281.1 and WP_017939426.1 and WP_017939664.1) or (WP_017939426.1 and WP_017939663.1 and WP_017939664.1)

135. Indole transport via proton symport, reversible (periplasm) (INDOLEt2rpp)
   H+ [periplasm] + Indole [periplasm] <-> H+ [cytosol] + Indole [cytosol]

136. Lactose transport via proton aniport (periplasm) (LCTSt3ipp)
   Lactose [cytosol] + H+ [periplasm] -> H+ [cytosol] + Lactose [periplasm]
   Genes: WP_017938145.1

137. Lactose transport via proton symport (periplasm) (LCTStpp)
   H+ [periplasm] + Lactose [periplasm] <-> H+ [cytosol] + Lactose [cytosol]

138. Melibiose transport in via symport (periplasm) (MELIBt2pp)
   H+ [periplasm] + Melibiose [periplasm] -> H+ [cytosol] + Melibiose [cytosol]

139. Melibiose transport in via antiport (periplasm) (MELIBt3ipp)
   Melibiose [cytosol] + H+ [periplasm] -> H+ [cytosol] + Melibiose [periplasm]
   Genes: WP_017938145.1

140. Spermidine transport via ABC system (periplasm) (SPMDabcpp), EC 3.6.3.31
   ATP [cytosol] + H2O [cytosol] + Spermidine [periplasm] -> ADP [cytosol] + H+ [cytosol] + Phosphate [cytosol] + Spermidine [cytosol]
   Genes: WP_017939826.1 and WP_017939827.1 and WP_017939828.1 and WP_017939829.1

141. Spermidine transport out via proton antiport (periplasm) (SPMDt3pp)
   Spermidine [cytosol] + H+ [periplasm] -> H+ [cytosol] + Spermidine [periplasm]
   Genes: WP_017937564.1 and WP_017938690.1

142. L-threonine transport via ABC system (periplasm) (THRabcpp)
   ATP [cytosol] + H2O [cytosol] + L-Threonine [periplasm] -> ADP [cytosol] + H+ [cytosol] + Phosphate [cytosol] + L-Threonine [cytosol]
   Genes: WP_017938707.1 and WP_017938708.1 and WP_017938709.1 and WP_017938710.1 and WP_017938711.1

143. L-threonine efflux transport via proton antiport (periplasm) (THRt2pp)
   L-Threonine [cytosol] + H+ [periplasm] -> H+ [cytosol] + L-Threonine [periplasm]
   Genes: WP_017937250.1 or WP_017939301.1

144. L-threonine  via sodium symport (periplasm) (THRt4pp)
   Sodium [periplasm] + L-Threonine [periplasm] -> Sodium [cytosol] + L-Threonine [cytosol]
   Genes: WP_017938000.1

Genes: WP_017938187.1, WP_017937664.1, WP_017937762.1, WP_017937896.1, WP_017938508.1, WP_017937047.1, WP_017939472.1, WP_017938418.1, WP_017938636.1, WP_017938637.1, WP_017938638.1, WP_017938640.1, WP_017938639.1, WP_017938811.1, WP_017938145.1, WP_017938016.1, WP_017938017.1, WP_017938018.1, WP_017938019.1, WP_017940054.1, WP_017940056.1, WP_017940057.1, WP_026146688.1, WP_017937291.1, WP_017937602.1, WP_017936875.1, WP_017939611.1, WP_017939612.1, WP_017939613.1, WP_017939614.1, WP_017938134.1, WP_017938773.1, WP_017939884.1, WP_026146693.1, WP_017939883.1, WP_017940259.1, WP_017940260.1, WP_017938179.1, WP_017939044.1, WP_017938007.1, WP_017939707.1, WP_051059515.1, WP_017938042.1, WP_017940159.1, WP_017938142.1, WP_017938143.1, WP_017938144.1, WP_017937389.1, WP_017938355.1, WP_017937307.1, WP_017938133.1, WP_017938136.1, WP_017940074.1, WP_017940075.1, WP_017940076.1, WP_017938503.1, WP_017939769.1, WP_026146675.1, WP_017939387.1, WP_017939388.1, WP_026146614.1, WP_017937661.1, WP_017937852.1, WP_017937714.1, WP_017938707.1, WP_017938708.1, WP_017938709.1, WP_017938710.1, WP_017938711.1, WP_026146604.1, WP_017939664.1, WP_017939663.1, WP_017938281.1, WP_017939426.1, WP_017938225.1, WP_017939300.1, WP_017937593.1, WP_017937594.1, WP_017937595.1, WP_017937596.1, WP_017937428.1, WP_017938931.1, WP_017938932.1, WP_017938933.1, WP_017939204.1, WP_017940258.1, WP_017939301.1, WP_017938839.1, WP_017939380.1, WP_017938234.1, WP_017940192.1, WP_017938519.1, WP_026146353.1, WP_040640642.1, WP_017938513.1, WP_017938116.1, WP_017938117.1, WP_017938118.1, WP_017938119.1, WP_017938121.1, WP_017939826.1, WP_017939827.1, WP_017939828.1, WP_017939829.1, WP_017938000.1, WP_017937564.1, WP_017938690.1, WP_017937250.1